# Pandoraea pulmonicola DSM 16583

Carbohydrate-active enzymes of this genome, by CAZy family (locus or protein name [GenBank protein]).
Taxonomy ID: 93221
Lineage: cellular organisms; Bacteria; Pseudomonadati; Pseudomonadota; Betaproteobacteria; Burkholderiales; Burkholderiaceae; Pandoraea
Glycoside Hydrolases (GH) in 26 proteins; GlycosylTransferases (GT) in 46 proteins; Carbohydrate Esterases (CE) in 2 proteins; Carbohydrate-Binding Modules (CBM) in 6 proteins

GH3
  RO07_04110 [AJC19867.1]
  RO07_12055 [AJC21016.1]
GH8
  RO07_21955 [AJC22474.1]
GH13
  RO07_21230 [AJC22377.1]
  RO07_21255 [AJC22379.1]
  RO07_21225 [APD13759.1]
GH15
  RO07_16695 [AJC21711.1]
GH18
  RO07_19020 [APD13748.1]
GH23
  RO07_09895 [AJC20704.1]
  RO07_25190 [APD13337.1]
  RO07_17530 [APD13413.1]
  RO07_25225 [APD13346.1]
GH23+CBM50
  RO07_00285 [AJC19322.1]
GH37
  RO07_22695 [AJC22577.1]
GH44
  RO07_06055 [APD13672.1]
GH73
  RO07_07990 (FlgJ) (fragment) [AJC23156.1]
  RO07_13370 [APD13341.1]
GH77
  RO07_21250 [APD13491.1]
GH102
  RO07_05750 [AJC23095.1]
GH103
  RO07_15140 [AJC21489.1]
GH104
  RO07_23215 [AJC22647.1]
GH186
  RO07_04390 (MdoG) [AJC19907.1]
  RO07_12050 (MdoG) [AJC23288.1]
GHnc
  RO07_22240 [AJC22514.1]
GT2
  RO07_07415 [AJC20341.1]
  RO07_10040 [AJC20724.1]
  RO07_19555 [AJC22138.1]
  RO07_21310 [AJC22386.1]
  RO07_21940 [AJC22472.1]
  RO07_23240 [AJC22651.1]
  RO07_21330 [AJC23530.1]
  RO07_02725 [AJC19670.1]
  RO07_04480 [AJC19917.1]
  RO07_16115 [AJC21623.1]
  RO07_13235 [AJC21202.1]
  RO07_02720 [AJC22997.1]
  RO07_05895 [APD13667.1]
  RO07_04385 [APD13787.1]
GT4
  RO07_04800 [AJC19960.1]
  RO07_07400 [AJC20338.1]
  RO07_21320 [AJC22387.1]
  RO07_23700 [AJC22719.1]
  RO07_04795 [APD13793.1]
  RO07_04805 [APD13652.1]
  RO07_21285 [APD13492.1]
  RO07_20240 [APD13753.1]
GT9
  RO07_21325 [AJC23529.1]
  RO07_01860 [AJC19541.1]
  RO07_21340 [APD13495.1]
  RO07_04780 [APD13651.1]
GT19
  RO07_19875 [AJC22181.1]
GT20
  RO07_22210 [AJC22509.1]
GT25
  RO07_07085 [AJC20294.1]
GT26
  RO07_06035 [AJC23107.1]
GT28
  RO07_05605 [AJC23090.1]
GT30
  RO07_04770 [APD13792.1]
GT51
  RO07_05330 [AJC20035.1]
  RO07_23150 [AJC23588.1]
  RO07_06700 [AJC20228.1]
  RO07_08385 [AJC20489.1]
GT73
  RO07_20420 [APD13458.1]
GT83
  RO07_20595 [AJC22293.1]
  RO07_19570 [AJC23489.1]
GT104
  RO07_04100 [AJC23045.2]
GT112
  RO07_02940 [AJC19698.1]
GT119
  RO07_05610 [AJC20084.1]
  RO07_09295 [AJC23192.1]
GT121
  RO07_04475 [APD13789.1]
GTnc+GT25
  RO07_13225 [AJC23317.1]
CE4
  RO07_20070 [AJC22212.1]
CE11
  RO07_05575 [AJC20078.1]
CBM48+GH13
  RO07_21245 [AJC22378.1]
  RO07_21235 [AJC23526.1]
CBM50
  RO07_23640 [AJC22711.1]
  RO07_18615 [AJC21994.1]
  RO07_04380 [AJC23054.1]